IMP biosynthesis via de novo pathway in Mycobacterium terramassiliense

Class: Purine metabolism. Proteins placed by automatic annotation (unreviewed entries).

Sub-pathway: IMP from 5-formamido-1-(5-phospho-D-ribosyl)imidazole-4-carboxamide
Step 1 of 1: IMP cyclohydrolase (EC 3.5.4.10); phosphoribosylaminoimidazolecarboxamide formyltransferase (EC 2.1.2.3). Genes: purH (MTAB308_4432, A0A2U3NHB9)
  IMP + H2O = 5-formamido-1-(5-phospho-D-ribosyl)imidazole-4-carboxamide [RHEA:18445]
  (6R)-10-formyltetrahydrofolate + 5-amino-1-(5-phospho-beta-D-ribosyl)imidazole-4-carboxamide = 5-formamido-1-(5-phospho-D-ribosyl)imidazole-4-carboxamide + (6S)-5,6,7,8-tetrahydrofolate [RHEA:22192]

Sub-pathway: N(2)-formyl-N(1)-(5-phospho-D-ribosyl)glycinamide from N(1)-(5-phospho-D-ribosyl)glycinamide (10-formyl THF route)
Step 1 of 1: phosphoribosylglycinamide formyltransferase 1 (EC 2.1.2.2). Genes: MTAB308_4431 (A0A2U3NHB2)
  N(1)-(5-phospho-beta-D-ribosyl)glycinamide + (6R)-10-formyltetrahydrofolate = N(2)-formyl-N(1)-(5-phospho-beta-D-ribosyl)glycinamide + (6S)-5,6,7,8-tetrahydrofolate + H(+) [RHEA:15053]

Sub-pathway: 5-amino-1-(5-phospho-D-ribosyl)imidazole from N(2)-formyl-N(1)-(5-phospho-D-ribosyl)glycinamide
Step 2 of 2: phosphoribosylformylglycinamidine cyclo-ligase (EC 6.3.3.1). Genes: purM (MTAB308_3989, A0A2U3NGC5)
  2-formamido-N(1)-(5-O-phospho-beta-D-ribosyl)acetamidine + ATP = 5-amino-1-(5-phospho-beta-D-ribosyl)imidazole + ADP + phosphate + H(+) [RHEA:23032]

Sub-pathway: 5-amino-1-(5-phospho-D-ribosyl)imidazole-4-carboxylate from 5-amino-1-(5-phospho-D-ribosyl)imidazole (N5-CAIR route)
Step 1 of 2: 5-(carboxyamino)imidazole ribonucleotide synthase (EC 6.3.4.18). Genes: purK (MTAB308_2053, A0A2U3NAN0)
  5-amino-1-(5-phospho-beta-D-ribosyl)imidazole + hydrogencarbonate + ATP = 5-carboxyamino-1-(5-phospho-D-ribosyl)imidazole + ADP + phosphate + 2 H(+) [RHEA:19317]
Step 2 of 2: 5-(carboxyamino)imidazole ribonucleotide mutase (EC 5.4.99.18). Genes: purE (MTAB308_2052, A0A2U3NAP2)
  5-carboxyamino-1-(5-phospho-D-ribosyl)imidazole + H(+) = 5-amino-1-(5-phospho-D-ribosyl)imidazole-4-carboxylate [RHEA:13193]

Sub-pathway: 5-amino-1-(5-phospho-D-ribosyl)imidazole-4-carboxamide from 5-amino-1-(5-phospho-D-ribosyl)imidazole-4-carboxylate
Step 1 of 2: phosphoribosylaminoimidazolesuccinocarboxamide synthase (EC 6.3.2.6). Genes: purC (MTAB308_3953, A0A2U3NG12)
  5-amino-1-(5-phospho-D-ribosyl)imidazole-4-carboxylate + L-aspartate + ATP = (2S)-2-[5-amino-1-(5-phospho-beta-D-ribosyl)imidazole-4-carboxamido]succinate + ADP + phosphate + 2 H(+) [RHEA:22628]
Step 2 of 2: adenylosuccinate lyase (EC 4.3.2.2). Genes: MTAB308_3950 (A0A2U3NFX1)
  N(6)-(1,2-dicarboxyethyl)-AMP = fumarate + AMP [RHEA:16853]
  (2S)-2-[5-amino-1-(5-phospho-beta-D-ribosyl)imidazole-4-carboxamido]succinate = 5-amino-1-(5-phospho-beta-D-ribosyl)imidazole-4-carboxamide + fumarate [RHEA:23920]

Not placed at a step:
Other members. Genes: MTAB308_3945 (A0A2U3NFW7), MTAB308_3988 (A0A2U3NGC1)
